Organism: Nonomuraea endophytica. Proteins placed by automatic annotation (unreviewed entries).

Sub-pathway: L-valine from pyruvate
Step 1 of 4: acetolactate synthase (EC 2.2.1.6). Genes: HNR40_002373 (A0A7W8A0T7), HNR40_002374 (A0A7W8A145)
  2 pyruvate + H(+) = (2S)-2-acetolactate + CO2 [RHEA:25249]
Step 2 of 4: ketol-acid reductoisomerase (NADP(+)) (EC 1.1.1.86); ketol-acid reductoisomerase [NAD(P)(+)] (EC 1.1.1.383). Genes: ilvC (HNR40_002372, A0A7W8A1V8)
  (2R)-2,3-dihydroxy-3-methylbutanoate + NADP(+) = (2S)-2-acetolactate + NADPH + H(+) [RHEA:22068]
  (2R,3R)-2,3-dihydroxy-3-methylpentanoate + NADP(+) = (S)-2-ethyl-2-hydroxy-3-oxobutanoate + NADPH + H(+) [RHEA:13493]
Step 3 of 4: dihydroxy-acid dehydratase (EC 4.2.1.9). Genes: ilvD (HNR40_001639, A0A7W7ZZJ6), ilvD (HNR40_007019, A0A7W8A8G7)
  (2R,3R)-2,3-dihydroxy-3-methylpentanoate = (S)-3-methyl-2-oxopentanoate + H2O [RHEA:27694]
  (2R)-2,3-dihydroxy-3-methylbutanoate = 3-methyl-2-oxobutanoate + H2O [RHEA:24809]
Step 4 of 4: branched-chain-amino-acid transaminase (EC 2.6.1.42). Genes: HNR40_002345 (A0A7W8A173)
  L-leucine + 2-oxoglutarate = 4-methyl-2-oxopentanoate + L-glutamate [RHEA:18321]
  L-valine + 2-oxoglutarate = 3-methyl-2-oxobutanoate + L-glutamate [RHEA:24813]
  L-isoleucine + 2-oxoglutarate = (S)-3-methyl-2-oxopentanoate + L-glutamate [RHEA:24801]
Step 4 of 4: branched-chain-amino-acid transaminase (EC 2.6.1.42). Genes: ilvE (HNR40_003446, A0A7W8A1S0)
  L-valine + 2-oxoglutarate = 3-methyl-2-oxobutanoate + L-glutamate [RHEA:24813]
  L-leucine + 2-oxoglutarate = 4-methyl-2-oxopentanoate + L-glutamate [RHEA:18321]
  L-isoleucine + 2-oxoglutarate = (S)-3-methyl-2-oxopentanoate + L-glutamate [RHEA:24801]

Pathway: L-valine biosynthesis (amino-acid biosynthesis) in Nonomuraea endophytica.
